Pathway: Histidine metabolism - Candidatus Xiphinematobacter sp. Idaho Grape
KEGG pathway xii00340
Organism: Candidatus Xiphinematobacter sp. Idaho Grape (Prokaryotes > Bacteria > Verrucomicrobiota > Xiphinematobacter)
Derived from the reference map by orthology, which does not show that the pathway is active here.
Class: Metabolism > Amino acid metabolism

[Histidine biosynthesis, PRPP => histidine (module M00026, partly present)]
1) 5-Phospho-alpha-D-ribose 1-diphosphate <=> 1-(5-Phospho-D-ribosyl)-ATP. 1-(5-Phospho-D-ribosyl)-ATP + Diphosphate <=> ATP + 5-Phospho-alpha-D-ribose 1-diphosphate (R01071, EC 2.4.2.17). Catalysed by ATP phosphoribosyltransferase: hisG (AMD24_00527).
2) 1-(5-Phospho-D-ribosyl)-ATP => Phosphoribosyl-AMP. Reaction R04035. No gene is listed for this step.
3) Phosphoribosyl-AMP => 5-(5-Phospho-D-ribosylaminoformimino)-1-(5-phosphoribosyl)-imidazole-4-carboxamide. Phosphoribosyl-AMP + H2O <=> 5-(5-Phospho-D-ribosylaminoformimino)-1-(5-phosphoribosyl)-imidazole-4-carboxamide (R04037, EC 3.5.4.19). Catalysed by phosphoribosyl-AMP cyclohydrolase: hisI (AMD24_00522).
4) 5-(5-Phospho-D-ribosylaminoformimino)-1-(5-phosphoribosyl)-imidazole-4-carboxamide <=> N-(5'-Phospho-D-1'-ribulosylformimino)-5-amino-1-(5''-phospho-D-ribosyl)-4-imidazolecarboxamide (R04640, EC 5.3.1.16). Catalysed by phosphoribosylformimino-5-aminoimidazole carboxamide ribotide isomerase: hisA (AMD24_00264).
5) N-(5'-Phospho-D-1'-ribulosylformimino)-5-amino-1-(5''-phospho-D-ribosyl)-4-imidazolecarboxamide => D-erythro-1-(Imidazol-4-yl)glycerol 3-phosphate. N-(5'-Phospho-D-1'-ribulosylformimino)-5-amino-1-(5''-phospho-D-ribosyl)-4-imidazolecarboxamide + L-Glutamine <=> D-erythro-1-(Imidazol-4-yl)glycerol 3-phosphate + 1-(5'-Phosphoribosyl)-5-amino-4-imidazolecarboxamide + L-Glutamate (R04558, EC 4.3.2.10). Catalysed by imidazole glycerol-phosphate synthase subunit HisF: hisF (AMD24_00076); imidazole glycerol-phosphate synthase subunit HisH: hisH1 (AMD24_00265).
6) D-erythro-1-(Imidazol-4-yl)glycerol 3-phosphate => 3-(Imidazol-4-yl)-2-oxopropyl phosphate. D-erythro-1-(Imidazol-4-yl)glycerol 3-phosphate <=> 3-(Imidazol-4-yl)-2-oxopropyl phosphate + H2O (R03457, EC 4.2.1.19). Catalysed by imidazoleglycerol-phosphate dehydratase: hisB (AMD24_00266).
7) 3-(Imidazol-4-yl)-2-oxopropyl phosphate <=> L-Histidinol phosphate. Reaction R03243. No gene is listed for this step.
8) L-Histidinol phosphate => L-Histidinol. Reaction R03013. No gene is listed for this step.
9) L-Histidinol => L-Histidinal. L-Histidinol + NAD+ <=> L-Histidinal + NADH + H+ (R03012, EC 1.1.1.23). Catalysed by histidinol dehydrogenase: hisD (AMD24_00026).
10) L-Histidinal => L-Histidine. L-Histidinal + H2O + NAD+ <=> L-Histidine + NADH + H+ (R01163, EC 1.1.1.23). Catalysed by histidinol dehydrogenase: hisD.
